Type IV secretion system in Yinghuangia ASG 101

Genome GCF_021165735.1 (Actinomycetota); 2 of 18 orthologous groups present.

- VirB4, Type IV secretion system ATPase VirB4 (COG3451): LO772_RS01405 (WP_231776450.1, 456 aa), LO772_RS07845 (WP_231777658.1, 428 aa), LO772_RS08380 (WP_231777752.1, 586 aa), LO772_RS16005 (WP_231779073.1, 451 aa), LO772_RS18800 (WP_231773183.1, 429 aa), LO772_RS22490 (WP_231773834.1, 505 aa), LO772_RS27405 (WP_231774701.1, 629 aa), LO772_RS29695 (WP_231775101.1, 508 aa), LO772_RS29705 (WP_231775103.1, 484 aa), LO772_RS32105 (WP_231775541.1, 492 aa)
- VirD4, Type IV secretion/DNA transfer system ATPase VirD4/TraG/TraD (COG3505): LO772_RS01435 (WP_231776456.1, 586 aa), LO772_RS05960 (WP_231777310.1, 543 aa), LO772_RS07835 (WP_231777656.1, 588 aa), LO772_RS08375 (WP_231777751.1, 842 aa), LO772_RS16300 (WP_231779127.1, 667 aa), LO772_RS18810 (WP_231773185.1, 579 aa), LO772_RS22480 (WP_231773832.1, 586 aa), LO772_RS22530 (WP_231773842.1, 537 aa), LO772_RS23695 (WP_231774042.1, 803 aa), LO772_RS27395 (WP_231774699.1, 835 aa), LO772_RS29005 (WP_231774976.1, 547 aa), LO772_RS29655 (WP_231779780.1, 572 aa), LO772_RS32080 (WP_231775536.1, 578 aa)
Not found in this genome: VirB1 (COG6031), VirB2 (COG3838), VirB3 (COG3702), VirB5 (COG6032), VirB6 (COG3704), VirB7 (COG6033), VirB8 (COG3736), VirB9 (COG3504), VirB10 (COG2948), VirB11 (COG0630), VirD2 (COG3843), VirJ (COG3946), TraF (COG4959), TrbD (COG5268), TrbF (COG3701), TrbL (COG3846)
